Organism: Pseudodonghicola xiamenensis. Proteins placed by automatic annotation (unreviewed entries).

Member: phosphatidylglycerol--prolipoprotein diacylglyceryl transferase (EC 2.5.1.145). Genes: lgt (GCM10010961_34700, A0A8J3HBG4), lgt (GCM10010961_43020, A0A8J3HBH8)
  L-cysteinyl-[prolipoprotein] + a 1,2-diacyl-sn-glycero-3-phospho-(1'-sn-glycerol) = an S-1,2-diacyl-sn-glyceryl-L-cysteinyl-[prolipoprotein] + sn-glycerol 1-phosphate + H(+) [RHEA:56712]

Pathway: lipoprotein biosynthesis (diacylglyceryl transfer) (protein modification) in Pseudodonghicola xiamenensis.
